# TAB1,MAP3K7 Complex

Organism: Bos taurus

## Subunits
MAP3K7IP1 protein (MAP3K7IP1, UniProt A6QQK2)
Mitogen-activated protein kinase kinase kinase 7 (MAP3K7, UniProt A2VDU3), EC 2.7.11.25. Serine/threonine kinase which acts as an essential component of the MAP kinase signal transduction pathway. Plays an important role in the cascades of cellular responses evoked by changes in the environment. Mediates signal transduction of TRAF6, various cytokines including interleukin-1 (IL-1), transforming growth factor-beta (TGFB), TGFB-related factors like BMP2 and BMP4, toll-like receptors (TLR), tumor necrosis factor receptor CD40 and B-cell receptor (BCR). Ceramides are also able to activate MAP3K7/TAK1. Once activated, acts as an upstream activator of the MKK/JNK signal transduction cascade and the p38 MAPK signal transduction cascade through the phosphorylation and activation of several MAP kinase kinases like MAP2K1/MEK1, MAP2K3/MKK3, MAP2K6/MKK6 and MAP2K7/MKK7. These MAP2Ks in turn activate p38 MAPKs, c-jun N-terminal kinases (JNKs) and I-kappa-B kinase complex (IKK). Both p38 MAPK and JNK pathways control the transcription factors activator protein-1 (AP-1), while nuclear factor-kappa B is activated by IKK. MAP3K7 activates also IKBKB and MAPK8/JNK1 in response to TRAF6 signaling and mediates BMP2-induced apoptosis. In osmotic stress signaling, plays a major role in the activation of MAPK8/JNK1, but not that of NF-kappa-B (By similarity). Promotes TRIM5 capsid-specific restriction activity (By similarity).

## Regulation
IL1R1,TRAF6,MYD88,P51617,IL1A Complex activates (+) TAB1,MAP3K7 Complex
TAB1,MAP3K7 Complex activates (+) CHUK,MAP3K14,MAP3K1 Complex